L-threonine biosynthesis

Organism: Oryza rufipogon
Source: OrufipogonCyc enzyme list, placed on PMN pathways by enzyme name (computationally predicted pathway/genome database)

Identifier: HOMOSER-THRESYN-PWY
Pathway class: L-threonine Biosynthesis
Part of: superpathway of L-threonine biosynthesis; superpathway of L-isoleucine biosynthesis I; superpathway of L-lysine, L-threonine and L-methionine biosynthesis II
Linked pathways: L-threonine -> L-isoleucine biosynthesis I (from threonine); L-homoserine -> L-homoserine biosynthesis
Evidence in the reference record: experimental

Summary (from the reference record of this pathway):
General Background: The amino-acid L-aspartate is central to the synthesis of several other amino-acids (see superpathway of lysine, threonine and methionine biosynthesis II), amongst those is L-threonine. Although the pathway presented here starts from L-homoserine, the branch point in aspartate metabolism leading to threonine is O-phospho-L-homoserine. The conversion of L-homoserine into L-threonine involves two enzymes: homoserine kinase and threonine synthase. Both of these steps are catalyzed in the chloroplast.

Reaction steps:
1. L-homoserine + ATP => H+ + O-phospho-L-homoserine + ADP (EC 2.7.1.39; HOMOSERKIN-RXN)
   no enzyme is linked to this step in the database
2. O-phospho-L-homoserine + H2O => phosphate + L-threonine (EC 4.2.3.1; THRESYN-RXN)
   enzyme: threonine synthase, encoded by ORUFI01G30410, ORUFI05G26580

Genes (2): ORUFI01G30410, ORUFI05G26580
